fzd8a+lrp5
Organism: Danio rerio

Ligands in cell-cell communication lists:
- wnt1 (Protein Wnt-1): listed by CellChatDB; WNT signalling; secreted signaling; KEGG: mmu04310; PMID 23209147
- wnt10a (Protein Wnt-10a): listed by CellChatDB; WNT signalling; secreted signaling; KEGG: mmu04310; PMID 23209147
- wnt10b (Protein Wnt-10b): listed by CellChatDB; WNT signalling; secreted signaling; KEGG: mmu04310; PMID 23209147
- wnt16: listed by CellChatDB; WNT signalling; secreted signaling; KEGG: mmu04310; PMID 23209147
- wnt2 (Protein Wnt-2): listed by CellChatDB; WNT signalling; secreted signaling; KEGG: mmu04310; PMID 23209147
- wnt2bb: listed by CellChatDB; WNT signalling; secreted signaling; KEGG: mmu04310; PMID 23209147
- wnt3: listed by CellChatDB; WNT signalling; secreted signaling; KEGG: mmu04310; PMID 23209147
- wnt3a: listed by CellChatDB; WNT signalling; secreted signaling; KEGG: mmu04310; PMID 23209147
- wnt4: listed by CellChatDB; WNT signalling; secreted signaling; KEGG: mmu04310; PMID 23209147
- wnt6b: listed by CellChatDB; WNT signalling; secreted signaling; KEGG: mmu04310; PMID 23209147
- wnt7aa: listed by CellChatDB; WNT signalling; secreted signaling; KEGG: mmu04310; PMID 23209147
- wnt7ab: listed by CellChatDB; WNT signalling; secreted signaling; KEGG: mmu04310; PMID 23209147
- wnt7ba: listed by CellChatDB; WNT signalling; secreted signaling; KEGG: mmu04310; PMID 23209147
- wnt7bb: listed by CellChatDB; WNT signalling; secreted signaling; KEGG: mmu04310; PMID 23209147
- wnt8a (Protein Wnt-8a): listed by CellChatDB; WNT signalling; secreted signaling; KEGG: mmu04310; PMID 23209147
- wnt8b (Protein Wnt-8b): listed by CellChatDB; WNT signalling; secreted signaling; KEGG: mmu04310; PMID 23209147
- wnt9a: listed by CellChatDB; WNT signalling; secreted signaling; KEGG: mmu04310; PMID 23209147
- wnt9b: listed by CellChatDB; WNT signalling; secreted signaling; KEGG: mmu04310; PMID 23209147